MapMan bin: External stimuli response > pathogen > effector-triggered immunity (ETI) network > immunity suppressor protein (SOBER/TIPSY)
Species: Elaeis guineensis
Database: MapMan bin assignment (PLAZA 5.0)
Identifier: 26.9.2.6
Parent bin: External stimuli response > pathogen > effector-triggered immunity (ETI) network

Genes assigned to this bin (1):
- p5.00_sc00109_p0027
